IMP biosynthesis via de novo pathway in Natrarchaeobius oligotrophus

Class: Purine metabolism. Proteins placed by automatic annotation (unreviewed entries).

Sub-pathway: 5-amino-1-(5-phospho-D-ribosyl)imidazole from N(2)-formyl-N(1)-(5-phospho-D-ribosyl)glycinamide
Step 1 of 2: phosphoribosylformylglycinamidine synthase (EC 6.3.5.3). Genes: purL (EA472_19935, A0A3N6M0P5), purS (EA472_05865, A0A3N6MGB5)
  N(2)-formyl-N(1)-(5-phospho-beta-D-ribosyl)glycinamide + L-glutamine + ATP + H2O = 2-formamido-N(1)-(5-O-phospho-beta-D-ribosyl)acetamidine + L-glutamate + ADP + phosphate + H(+) [RHEA:17129]
Step 1 of 2: phosphoribosylformylglycinamidine synthase (EC 6.3.5.3); glutaminase (EC 3.5.1.2). Genes: purQ (EA472_05860, A0A3N6MFW1)
  N(2)-formyl-N(1)-(5-phospho-beta-D-ribosyl)glycinamide + L-glutamine + ATP + H2O = 2-formamido-N(1)-(5-O-phospho-beta-D-ribosyl)acetamidine + L-glutamate + ADP + phosphate + H(+) [RHEA:17129]
  L-glutamine + H2O = L-glutamate + NH4(+) [RHEA:15889]
Step 2 of 2: phosphoribosylformylglycinamidine cyclo-ligase (EC 6.3.3.1). Genes: purM (EA472_00680, A0A3N6MNC0)
  2-formamido-N(1)-(5-O-phospho-beta-D-ribosyl)acetamidine + ATP = 5-amino-1-(5-phospho-beta-D-ribosyl)imidazole + ADP + phosphate + H(+) [RHEA:23032]

Sub-pathway: 5-amino-1-(5-phospho-D-ribosyl)imidazole-4-carboxylate from 5-amino-1-(5-phospho-D-ribosyl)imidazole (N5-CAIR route)
Step 1 of 2: 5-(carboxyamino)imidazole ribonucleotide synthase (EC 6.3.4.18). Genes: purK (EA472_13170, A0A3N6NK85)
  5-amino-1-(5-phospho-beta-D-ribosyl)imidazole + hydrogencarbonate + ATP = 5-carboxyamino-1-(5-phospho-D-ribosyl)imidazole + ADP + phosphate + 2 H(+) [RHEA:19317]
Step 2 of 2: 5-(carboxyamino)imidazole ribonucleotide mutase (EC 5.4.99.18). Genes: purE (EA472_13175, A0A3N6M7H9)
  5-carboxyamino-1-(5-phospho-D-ribosyl)imidazole + H(+) = 5-amino-1-(5-phospho-D-ribosyl)imidazole-4-carboxylate [RHEA:13193]

Sub-pathway: 5-amino-1-(5-phospho-D-ribosyl)imidazole-4-carboxamide from 5-amino-1-(5-phospho-D-ribosyl)imidazole-4-carboxylate
Step 1 of 2: phosphoribosylaminoimidazolesuccinocarboxamide synthase (EC 6.3.2.6). Genes: purC (EA472_05895, A0A3N6MV67)
  5-amino-1-(5-phospho-D-ribosyl)imidazole-4-carboxylate + L-aspartate + ATP = (2S)-2-[5-amino-1-(5-phospho-beta-D-ribosyl)imidazole-4-carboxamido]succinate + ADP + phosphate + 2 H(+) [RHEA:22628]
Step 2 of 2: adenylosuccinate lyase (EC 4.3.2.2). Genes: EA472_10505 (A0A3N6M9A8)
  (2S)-2-[5-amino-1-(5-phospho-beta-D-ribosyl)imidazole-4-carboxamido]succinate = 5-amino-1-(5-phospho-beta-D-ribosyl)imidazole-4-carboxamide + fumarate [RHEA:23920]
  N(6)-(1,2-dicarboxyethyl)-AMP = fumarate + AMP [RHEA:16853]

Sub-pathway: IMP from 5-formamido-1-(5-phospho-D-ribosyl)imidazole-4-carboxamide
Step 1 of 1: IMP cyclohydrolase (EC 3.5.4.10). Genes: purO (EA472_10115, A0A3N6MAX0)
  IMP + H2O = 5-formamido-1-(5-phospho-D-ribosyl)imidazole-4-carboxamide [RHEA:18445]

Sub-pathway: N(1)-(5-phospho-D-ribosyl)glycinamide from 5-phospho-alpha-D-ribose 1-diphosphate
Step 1 of 2: amidophosphoribosyltransferase (EC 2.4.2.14). Genes: purF (EA472_00360, A0A3N6MGH3)
  5-phospho-beta-D-ribosylamine + L-glutamate + diphosphate = 5-phospho-alpha-D-ribose 1-diphosphate + L-glutamine + H2O [RHEA:14905]
Step 2 of 2: phosphoribosylamine--glycine ligase (EC 6.3.4.13). Genes: purD (EA472_16875, A0A3N6M527)
  5-phospho-beta-D-ribosylamine + glycine + ATP = N(1)-(5-phospho-beta-D-ribosyl)glycinamide + ADP + phosphate + H(+) [RHEA:17453]
